Photosynthesis > CAM/C4 photosynthesis > phosphoenolpyruvate (PEP) carboxylase activity
Solanum lycopersicum, MapMan bin assignment (MapMan store resource 539)

Identifier: 1.4.1
Parent bin: Photosynthesis > CAM/C4 photosynthesis
Child terms with annotated genes: Photosynthesis > CAM/C4 photosynthesis > phosphoenolpyruvate (PEP) carboxylase activity > PEP carboxylase (PPC) (5); Photosynthesis > CAM/C4 photosynthesis > phosphoenolpyruvate (PEP) carboxylase activity > regulatory PPC-phosphorylating kinase (PPCK) (4)

Photosynthesis > CAM/C4 photosynthesis > phosphoenolpyruvate (PEP) carboxylase activity > PEP carboxylase (PPC) (5):
ppc1, ppc2, PEPC4, PEPC1, PEPC2

Photosynthesis > CAM/C4 photosynthesis > phosphoenolpyruvate (PEP) carboxylase activity > regulatory PPC-phosphorylating kinase (PPCK) (4):
- LOC101249257 (phosphoenolpyruvate carboxylase kinase 2)
- LOC101251924 (phosphoenolpyruvate carboxylase kinase 1)
- PPCK1 (phosphoenolpyruvate carboxylase kinase 1)
- Solyc06g053620
